Cell wall organisation > cutin and suberin > cuticular lipid formation > alkane-forming pathway > CER1-CER3 alkane-forming complex
Chenopodium quinoa, MapMan bin assignment (MapMan store resource 546)

Identifier: 21.9.1.7.1
Parent bin: Cell wall organisation > cutin and suberin > cuticular lipid formation > alkane-forming pathway
Child terms with annotated genes: Cell wall organisation > cutin and suberin > cuticular lipid formation > alkane-forming pathway > CER1-CER3 alkane-forming complex > aldehyde decarbonylase component CER1 (7); Cell wall organisation > cutin and suberin > cuticular lipid formation > alkane-forming pathway > CER1-CER3 alkane-forming complex > aldehyde-generating component CER3 (2); Cell wall organisation > cutin and suberin > cuticular lipid formation > alkane-forming pathway > CER1-CER3 alkane-forming complex > electron supply module (11)

Cell wall organisation > cutin and suberin > cuticular lipid formation > alkane-forming pathway > CER1-CER3 alkane-forming complex > aldehyde decarbonylase component CER1 (7):
- aur62023353-ra
- aur62043781-ra
- aur62013804-ra
- aur62013805-ra
- aur62013803-ra
- aur62023354-ra
- aur62023355-ra

Cell wall organisation > cutin and suberin > cuticular lipid formation > alkane-forming pathway > CER1-CER3 alkane-forming complex > aldehyde-generating component CER3 (2):
aur62028407-ra, aur62039755-ra

Cell wall organisation > cutin and suberin > cuticular lipid formation > alkane-forming pathway > CER1-CER3 alkane-forming complex > electron supply module (11):
- aur62001601-ra
- aur62003079-ra
- aur62004536-ra
- aur62006039-ra
- aur62007896-ra
- aur62008912-ra
- aur62022718-ra
- aur62031798-ra
- aur62035589-ra
- aur62036515-ra
- aur62037059-ra
